Organism: Serpentinimonas maccroryi. Proteins placed by automatic annotation (unreviewed entries).

Other members. Genes: lspA (SMCB_1081, A0A060NWP6), lspA (SMCB_1751, A0A060NYL2)

Pathway: lipoprotein biosynthesis (signal peptide cleavage) (protein modification) in Serpentinimonas maccroryi.
